L-tryptophan degradation via kynurenine pathway in Alteribacter lacisalsi

Class: Amino-acid degradation. Proteins placed by automatic annotation (unreviewed entries).

Sub-pathway: L-kynurenine from L-tryptophan
Step 2 of 2: arylformamidase (EC 3.5.1.9). Genes: kynB (CR205_07190, A0A2W0HEE0)
  N-formyl-L-kynurenine + H2O = L-kynurenine + formate + H(+) [RHEA:13009]
